Pseudomonas syringae CAS02
==========================

Carbohydrate-active enzymes of this genome, by CAZy family (locus or protein name [GenBank protein]).
Taxonomy ID: 317
Lineage: cellular organisms; Bacteria; Pseudomonadati; Pseudomonadota; Gammaproteobacteria; Pseudomonadales; Pseudomonadaceae; Pseudomonas; group; Pseudomonas syringae group genomosp. 1; Pseudomonas syringae
Glycoside Hydrolases (GH) in 43 proteins; GlycosylTransferases (GT) in 46 proteins; Polysaccharide Lyases (PL) in 7 proteins; Carbohydrate Esterases (CE) in 2 proteins; Auxiliary Activitys (AA) in 1 proteins; Carbohydrate-Binding Modules (CBM) in 8 proteins

GH3
  D5S12_17265 [QNR42982.1]
  D5S12_15895 [QNR42737.1]
  D5S12_21780 (BglX) [QNR43772.1]
  D5S12_16570 [QNR44952.1]
  D5S12_09275 [QNR41536.1]
GH5
  D5S12_24835 [QNR44325.1]
GH8
  D5S12_05320 [QNR40838.1]
GH10
  D5S12_24340 [QNR44240.1]
GH13
  D5S12_15690 [QNR42701.1]
  D5S12_12985 (TreS) [QNR42210.1]
  D5S12_12980 [QNR42209.1]
  D5S12_14565 (TreS) [QNR42493.1]
GH15
  D5S12_15645 [QNR42693.1]
  D5S12_11910 [QNR42013.1]
GH17+GT2
  D5S12_07605 [QNR44879.1]
GH18+CBM12
  D5S12_25755 [QNR44484.1]
GH19
  D5S12_19890 [QNR43440.1]
  D5S12_24735 [QNR44307.1]
  D5S12_14760 [QNR42529.1]
GH23
  D5S12_17350 [QNR42993.1]
  D5S12_10695 [QNR41789.1]
  D5S12_07280 (MltF) [QNR41189.1]
  D5S12_06890 [QNR41119.1]
GH23+CBM50+CBM50+CBM50
  D5S12_09160 [QNR41518.1]
GH32
  D5S12_04545 [QNR44847.1]
GH33
  D5S12_18510 [QNR43199.1]
  D5S12_18465 [QNR43194.1]
GH39
  D5S12_17405 [QNR43004.1]
GH68
  D5S12_10910 [QNR41830.1]
GH73
  D5S12_18280 (FlgJ) [QNR43159.1]
GH77
  D5S12_15685 (MalQ) [QNR42700.1]
GH102
  D5S12_05300 [QNR40834.1]
GH103
  D5S12_23670 (MltB) [QNR44115.1]
  D5S12_23640 [QNR44110.1]
GH128
  D5S12_15880 [QNR42734.1]
GH186
  D5S12_27390 [QNR44761.1]
  D5S12_02000 [QNR44827.1]
GHnc
  D5S12_04730 [QNR40736.1]
  D5S12_04115 [QNR40624.1]
  D5S12_08605 (MltG) [QNR44887.1]
GT2
  D5S12_16970 [QNR42925.1]
  D5S12_27505 [QNR44781.1]
  D5S12_05490 [QNR44860.1]
  D5S12_16990 [QNR42929.1]
  D5S12_18260 [QNR43155.1]
  D5S12_06225 [QNR41002.1]
  D5S12_05310 [QNR40836.1]
  D5S12_11090 [QNR41863.1]
  D5S12_14220 [QNR42430.1]
  D5S12_02005 (MdoH) [QNR40251.1]
  D5S12_02290 [QNR40302.1]
  D5S12_05515 [QNR40871.1]
  D5S12_06640 [QNR41076.1]
  D5S12_05550 [QNR40878.1]
GT2+GT2
  D5S12_18265 [QNR43156.1]
  D5S12_05530 [QNR40874.1]
GT4
  D5S12_17005 [QNR42932.1]
  D5S12_17410 [QNR43005.1]
  D5S12_19165 [QNR43310.1]
  D5S12_17000 [QNR42931.1]
  D5S12_16995 [QNR42930.1]
  D5S12_17400 [QNR43003.1]
  D5S12_17415 [QNR43006.1]
  D5S12_02800 [QNR40399.1]
  D5S12_05940 [QNR40950.1]
  D5S12_02765 [QNR40392.1]
GT5
  D5S12_15675 (GlgA) [QNR42698.1]
GT9
  D5S12_02755 (WaaF) [QNR40390.1]
  D5S12_02760 (WaaC) [QNR40391.1]
GT19
  D5S12_07725 [QNR41269.1]
GT28
  D5S12_22380 (MurG) [QNR43883.1]
GT30
  D5S12_02865 [QNR40412.1]
GT35
  D5S12_01985 [QNR40248.1]
GT51
  D5S12_23790 [QNR44138.1]
  D5S12_25590 [QNR45034.1]
  D5S12_05065 (MrcB) [QNR40796.1]
  D5S12_02135 [QNR40274.1]
GT73
  D5S12_13020 [QNR42217.1]
GT83
  D5S12_14235 [QNR42432.1]
GT119
  D5S12_22385 (FtsW) [QNR43884.1]
  D5S12_23675 (RodA) [QNR44116.1]
GTnc
  D5S12_18400 [QNR43181.1]
  D5S12_12730 [QNR44912.1]
  D5S12_15720 [QNR42707.1]
  D5S12_06040 [QNR40969.1]
PL1
  D5S12_21740 [QNR43764.1]
  D5S12_20715 [QNR43585.1]
PL3
  D5S12_06865 [QNR41115.1]
PL5
  D5S12_06195 [QNR40996.1]
PL7
  D5S12_17765 [QNR44963.1]
  D5S12_02690 [QNR40378.1]
PL9
  D5S12_05145 [QNR40806.1]
CE4
  D5S12_09425 (PuuE) [QNR41564.1]
CE11
  D5S12_22350 [QNR43877.1]
AA10
  D5S12_14695 [QNR44934.1]
CBM48+GH13
  D5S12_15700 (GlgX) [QNR42703.1]
  D5S12_15680 (TreZ) [QNR42699.1]
  D5S12_12990 (GlgB) [QNR42211.1]
CBM50
  D5S12_00105 [QNR39930.1]
  D5S12_07810 [QNR41286.1]
  D5S12_03030 [QNR40439.1]